MapMan bin: Protein biosynthesis > translation initiation > mRNA loading > eIF4F mRNA unwinding complex > component eIF4E
Species: Physcomitrium patens
Database: MapMan bin assignment (MapMan store resource 542)
Identifier: 17.3.2.3.1
Parent bin: Protein biosynthesis > translation initiation > mRNA loading > eIF4F mRNA unwinding complex

Genes assigned to this bin (4):
- pp3c1_5850v3.1
- pp3c1_5840v3.1
- pp3c11_1600v3.1
- pp3c2_32310v3.1
